Cationic antimicrobial peptide (CAMP) resistance - Thermovirga lienii
KEGG pathway tli01503
Organism: Thermovirga lienii (Prokaryotes > Bacteria > Synergistota > Thermovirga)
The steps and any description are KEGG's general ones. This genome's genes are matched to them by orthology.
Class: Human Diseases > Drug resistance: antimicrobial

Cationic antimicrobial peptides (CAMPs) play an important role in host defense against microbial infection and are key components of the innate immune response. These are found among all classes of life ranging from prokaryotes to humans. In addition to the natural peptides, thousands of synthetic variants have been produced. CAMPs weaken the integrity of the bacterial inner and outer membranes and subsequently kill bacterial cells. On the other hand, bacteria have developed a number of mechanisms against CAMPs. These resistance mechanisms include decreased affinity to CAMPs by substitution of anionic cell surface constituents with cationic molecules; biosynthesis and crosslinking of cell envelope components; external trapping mechanisms that bind or neutralize the CAMPs by direct secretion of proteins, or the release of CAMPs binding molecules from the host cell surface; membrane efflux pumps; and production of peptidases.

Interactions and regulation (reference wiring, genes placed by orthology)
Key: -> activation, -| inhibition, => induced expression, =| repressed expression, --- binding, -+- dissociation, ..> indirect effect, -/- lost interaction, ... state change.
Tlie_0436 [acrA]/Tlie_0806 [acrA] --- Tlie_0435 [tolC]/Tlie_1636 [tolC]
Tlie_0550 [lpxA] -> KDO2-lipid A

Genes
Tlie_1485: integral membrane sensor signal transduction histidine kinase [K07640; EC 2.7.13.3]
Tlie_0425: cell wall hydrolase/autolysin [K01448; EC 3.5.1.28]
Tlie_0716: protease Do [K04771; EC 3.4.21.107]
Tlie_0436: efflux transporter, RND family, MFP subunit [K03585]
Tlie_0806: efflux transporter, RND family, MFP subunit [K03585]
Tlie_0435: outer membrane efflux protein [K12340]
Tlie_1636: outer membrane efflux protein [K12340]
Tlie_0550: acyl-(acyl-carrier-protein)--UDP-N-acetylglucosamine O-acyltransferase [K00677; EC 2.3.1.129]
